A KEGG organism pathway
Organism: Macrobrachium rosenbergii (giant freshwater prawn) (Eukaryotes > Animals > other Arthropods > Crustaceans)
Projected from a reference pathway through KEGG orthologs, so not all of it need apply to this organism.
Only part of this genome's gene assignments is listed here.

## Reactions
* Thiamin monophosphate => Thiamine. Thiamin monophosphate + H2O <=> Thiamine + Orthophosphate (R02135, EC 3.1.3.1, 3.1.3.2). Catalysed by alkaline phosphatase: 136826741, 136827055, 136828567, 136830566, 136830567, 136830590, 136830592, 136830835, 136836908, 136845757, 136846437, 136846438, 136846497, 136846545, 136846643, 136849148, 136852439, 136854479; low molecular weight phosphotyrosine protein phosphatase: 136849026.
* Thiamine => Thiamin diphosphate. ATP + Thiamine <=> AMP + Thiamin diphosphate (R00619, EC 2.7.6.2). Catalysed by thiamine pyrophosphokinase: 136842717.
* Thiamin diphosphate => Thiamin monophosphate. Thiamin diphosphate + H2O <=> Thiamin monophosphate + Orthophosphate (R00615, EC 3.6.1.15). Catalysed by nucleoside-triphosphatase: 136826816.
* Thiamin diphosphate => Thiamin triphosphate. Thiamin diphosphate + ADP <=> Thiamin triphosphate + AMP (R11319, EC 2.7.4.3). Catalysed by adenylate kinase: Ak1 (136826168), Ak2 (136839147).
* [Enzyme]-cysteine + L-Cysteine => [Enzyme]-S-sulfanylcysteine. [Enzyme]-cysteine + L-Cysteine <=> [Enzyme]-S-sulfanylcysteine + L-Alanine (R07460, EC 2.8.1.7). Catalysed by cysteine desulfurase: Nfs1 (136853058).

The pathway described above: Thiamine metabolism - Macrobrachium rosenbergii (giant freshwater prawn)
KEGG pathway mrj00730
Class: Metabolism > Metabolism of cofactors and vitamins
